phosphatidylcholine biosynthesis II in Chlorella ohadii
Subsystem of Chlorella Ohadii GEM (fayazsoleymani/c_ohadii_GEM), a genome-scale metabolic model of Chlorella ohadii. It holds 4 reactions and 2 genes.
The model file names no subsystems; reactions are grouped by the subsystem or pathway that their identifiers have in BiGG, VMH, KEGG or MetaCyc, so a group may be only a fragment of its pathway.

1. choline-phosphate cytidylyltransferase;cholinephosphate cytidylyltransferase;CTP:phosphocholine cytidylyltransferase (2.7.7.15-RXN), EC 2.7.7.15
   phosphocholine [mitochondrion] + H+ [mitochondrion] + CTP [mitochondrion] + 6.14549e-05 prot_KAI7844650.1 [0] -> CDP-choline [mitochondrion] + diphosphate [mitochondrion]
   Genes: KAI7842879.1

2. phosphoethanolamine N-methyltransferase;S-adenosyl-L-methionine:ethanolamine-phosphate N-methyltransferase (2.1.1.103-RXN), EC 2.1.1.103
   S-adenosyl-L-methionine [cytoplasm] + O-phosphoethanolamine [cytoplasm] + 0.00030759 prot_KAI7838277.1 [0] -> S-adenosyl-L-homocysteine [cytoplasm] + N-methylethanolamine phosphate [cytoplasm] + H+ [cytoplasm]
   Genes: KAI7837993.1

3. S-adenosyl-L-methionine:N-methylethanolamine-phosphate N-methyltransferase;N-methylphosphoethanolamine N-methyltransferase (RXN-5642), EC 2.1.1.103
   N-methylethanolamine phosphate [cytoplasm] + S-adenosyl-L-methionine [cytoplasm] + 0.000298568 prot_KAI7844182.1 [0] -> S-adenosyl-L-homocysteine [cytoplasm] + N-dimethylethanolamine phosphate [cytoplasm] + H+ [cytoplasm]
   Genes: KAI7837993.1

4. S-adenosyl-L-methionine:N-dimethylethanolamine-phosphate N-methyltransferase (RXN-5643), EC 2.1.1.103
   N-dimethylethanolamine phosphate [cytoplasm] + S-adenosyl-L-methionine [cytoplasm] + 0.00030759 prot_KAI7844182.1 [0] -> S-adenosyl-L-homocysteine [cytoplasm] + H+ [cytoplasm] + phosphocholine [cytoplasm]
   Genes: KAI7837993.1